Secondary metabolism > terpenoids > carotenoid biosynthesis > carotenes > zeta-carotene isomerase (Z-ISO)
Cardamine hirsuta, MapMan bin assignment (PLAZA 5.0)

Identifier: 9.1.6.1.3
Parent bin: Secondary metabolism > terpenoids > carotenoid biosynthesis > carotenes

Genes assigned to this bin (1):
- CARHR011050
